ATP-dependent chromatin remodeling - Halichoeres trimaculatus (threespot wrasse)
KEGG pathway htc03082
Organism: Halichoeres trimaculatus (threespot wrasse) (Eukaryotes > Animals > Fishes > other Teleostei)
Derived from the reference map by orthology, which does not show that the pathway is active here.
Only part of this genome's gene assignments is listed here.
Class: Genetic Information Processing > Chromosome

[Genes]
  pole3 (141787917): DNA polymerase epsilon subunit 3 [K02326; EC 2.7.7.7]
  ruvbl1 (141787710): RuvB-like protein 1 [K04499; EC 5.6.2.4]
  uchl5 (141788923): ubiquitin carboxyl-terminal hydrolase L5 [K05610; EC 3.4.19.12]
  141790945: actin beta/gamma 1 [K05692]
  actb1 (141803016): actin beta/gamma 1 [K05692]
  actb2 (141809723): actin beta/gamma 1 [K05692]
  trrap (141784798): transformation/transcription domain-associated protein [K08874]
  yy1b (141802198): transcription factor YY [K09201]
  yy1a (141806028): transcription factor YY [K09201]
  141784519: histone H2A-like [K11251]
  141806344: histone H2A [K11251]
  141806370: histone H2A [K11251]
  141806426: histone H2A [K11251]
  141791997: histone acetyltransferase HTATIP [K11304; EC 2.3.1.48]
  ep400 (141789953): E1A-binding protein p400 [K11320; EC 5.6.2.-]
  brd8a (141791577): bromodomain-containing protein 8 [K11321]
  brd8b (141793373): bromodomain-containing protein 8 [K11321]
  141804305: enhancer of polycomb-like protein [K11322]
  epc1a (141807439): enhancer of polycomb-like protein [K11322]
  dmap1 (141789673): DNA methyltransferase 1-associated protein 1 [K11324]
  actl6a (141788886): actin-like protein 6A [K11340]
  mbd2 (141805946): methyl-CpG-binding domain protein 2 [K11590]
  smarca2 (141790106): SWI/SNF-related matrix-associated actin-dependent regulator of chromatin subfamily A member 2/4 [K11647; EC 5.6.2.-]
  smarca4b (141802938): SWI/SNF-related matrix-associated actin-dependent regulator of chromatin subfamily A member 2/4 [K11647; EC 5.6.2.-]
  smarca4a (141809162): SWI/SNF-related matrix-associated actin-dependent regulator of chromatin subfamily A member 2/4 [K11647; EC 5.6.2.-]
  smarcb1a (141790422): SWI/SNF-related matrix-associated actin-dependent regulator of chromatin subfamily B member 1 [K11648]
  141805295: SWI/SNF-related matrix-associated actin-dependent regulator of chromatin subfamily B member 1 [K11648]
  smarcc2 (141791375): SWI/SNF-related matrix-associated actin-dependent regulator of chromatin subfamily C [K11649]
  smarcc1a (141800501): SWI/SNF-related matrix-associated actin-dependent regulator of chromatin subfamily C [K11649]
  smarcc1b (141802614): SWI/SNF-related matrix-associated actin-dependent regulator of chromatin subfamily C [K11649]
  smarcd2 (141785669): SWI/SNF-related matrix-associated actin-dependent regulator of chromatin subfamily D [K11650]
  smarcd1 (141796441): SWI/SNF-related matrix-associated actin-dependent regulator of chromatin subfamily D [K11650]
  smarcd3b (141807473): SWI/SNF-related matrix-associated actin-dependent regulator of chromatin subfamily D [K11650]
  arid1aa (141800301): AT-rich interactive domain-containing protein 1 [K11653]
  arid1b (141802214): AT-rich interactive domain-containing protein 1 [K11653]
  arid1ab (141802624): AT-rich interactive domain-containing protein 1 [K11653]
  141806232: AT-rich interactive domain-containing protein 1 [K11653]
  smarca5 (141785044): SWI/SNF-related matrix-associated actin-dependent regulator of chromatin subfamily A member 5 [K11654; EC 5.6.2.-]
  baz1a (141806478): bromodomain adjacent to zinc finger domain protein 1A [K11655]
  baz1b (141797647): bromodomain adjacent to zinc finger domain protein 1B [K11658]
  mta3 (141784967): metastasis-associated protein MTA [K11660]
  mta1 (141806287): metastasis-associated protein MTA [K11660]
  mta2 (141811198): metastasis-associated protein MTA [K11660]
  srcap (141785462): helicase SRCAP/SWR1 [K11661; EC 5.6.2.-]
  actr6 (141796629): actin-related protein 6 [K11662]
  znhit1 (141811135): zinc finger HIT domain-containing protein 1 [K11663]
  ino80 (141801825): chromatin-remodeling ATPase INO80 [K11665; EC 5.6.2.-]
  ino80da (141808177): INO80 complex subunit D [K11668]
  nfrkb (141791812): nuclear factor related to kappa-B-binding protein [K11671]
  actr8 (141798697): actin-related protein 8 [K11673]
  mcrs1 (141791512): microspherule protein 1 [K11674]
  141791972: protein polybromo-1 [K11757]
  pbrm1l (141806161): protein polybromo-1 [K11757]
  arid2 (141810396): AT-rich interactive domain-containing protein 2 [K11765]
  dpf2 (141791421): zinc finger protein ubi-d4 [K13196]
  dpf2l (141793516): zinc finger protein ubi-d4 [K13196]
  baz2a (141798856): bromodomain adjacent to zinc finger domain protein 2A [K15224]
  141799937: protein SSXT [K15623]
  ss18 (141804045): protein SSXT [K15623]
  brd9 (141800990): bromodomain-containing protein 9 [K22184]
  phf10 (141788296): BRG1-associated factor 45A [K22197]
  dpf1 (141797916): zinc finger protein neuro-d4/cer-d4 [K22198]
  dpf3 (141802237): zinc finger protein neuro-d4/cer-d4 [K22198]
  141807006: zinc finger protein neuro-d4/cer-d4 [K22198]
  gatad2ab (141789210): transcriptional repressor p66 [K23194]
  gatad2b (141802898): transcriptional repressor p66 [K23194]
  141804466: transcriptional repressor p66 [K23194]
  bicra (141797709): BRD4-interacting chromatin-remodeling complex-associated protein [K25612]
  cecr2 (141796502): cat eye syndrome critical region protein 2 [K25830]
